Amino acid metabolism > biosynthesis > serine family > cysteine > serine O-acetyltransferase (SAT)
Sorghum bicolor, MapMan bin assignment (PLAZA 5.0)

Identifier: 4.1.4.2.1
Parent bin: Amino acid metabolism > biosynthesis > serine family > cysteine

Genes assigned to this bin (4):
- LOC8059194 (probable serine acetyltransferase 1)
- LOC8081887 (probable serine acetyltransferase 4)
- LOC8085673 (probable serine acetyltransferase 2)
- LOC8085903 (probable serine acetyltransferase 5)
